GDP-alpha-D-mannose biosynthesis in Alternaria burnsii

Class: Nucleotide-sugar biosynthesis. Proteins placed by automatic annotation (unreviewed entries).

Sub-pathway: alpha-D-mannose 1-phosphate from D-fructose 6-phosphate
Step 1 of 2: mannose-6-phosphate isomerase (EC 5.3.1.8). Genes: GT037_009971 (A0A8H7AZ87), GT037_007472 (A0A8H7EG97)
  D-mannose 6-phosphate = D-fructose 6-phosphate [RHEA:12356]
Step 2 of 2: phosphomannomutase (EC 5.4.2.8). Genes: GT037_007761 (A0A8H7AZ20)
  alpha-D-mannose 1-phosphate = D-mannose 6-phosphate [RHEA:11140]

Sub-pathway: GDP-alpha-D-mannose from alpha-D-mannose 1-phosphate (GTP route)
Step 1 of 1: mannose-1-phosphate guanylyltransferase (EC 2.7.7.13). Genes: GT037_008396 (A0A8H7ECT0)
  alpha-D-mannose 1-phosphate + GTP + H(+) = GDP-alpha-D-mannose + diphosphate [RHEA:15229]
